Organism: Chitinibacter fontanus. Proteins placed by automatic annotation (unreviewed entries).

Sub-pathway: 5-aminolevulinate from L-glutamyl-tRNA(Glu)
Step 1 of 2: glutamyl-tRNA reductase (EC 1.2.1.70). Genes: hemA (HZU75_10145, A0A7D5ZKA2)
  (S)-4-amino-5-oxopentanoate + tRNA(Glu) + NADP(+) = L-glutamyl-tRNA(Glu) + NADPH + H(+) [RHEA:12344]
Step 2 of 2: glutamate-1-semialdehyde 2,1-aminomutase (EC 5.4.3.8). Genes: hemL (HZU75_07820, A0A7D5V9J1)
  (S)-4-amino-5-oxopentanoate = 5-aminolevulinate [RHEA:14265]

Sub-pathway: coproporphyrinogen-III from 5-aminolevulinate
Step 1 of 4: porphobilinogen synthase (EC 4.2.1.24). Genes: hemB (HZU75_09660, A0A7D5V9Z1)
  2 5-aminolevulinate = porphobilinogen + 2 H2O + H(+) [RHEA:24064]
Step 2 of 4: hydroxymethylbilane synthase (EC 2.5.1.61). Genes: hemC (HZU75_07640, A0A7D5V9W7)
  4 porphobilinogen + H2O = hydroxymethylbilane + 4 NH4(+) [RHEA:13185]
Step 3 of 4: uroporphyrinogen-III synthase (EC 4.2.1.75). Genes: HZU75_07645 (A0A7D5VAG0)
  hydroxymethylbilane = uroporphyrinogen III + H2O [RHEA:18965]
Step 4 of 4: uroporphyrinogen decarboxylase (EC 4.1.1.37). Genes: hemE (HZU75_00640, A0A7D5YZZ5)
  uroporphyrinogen III + 4 H(+) = coproporphyrinogen III + 4 CO2 [RHEA:19865]

Sub-pathway: protoporphyrinogen-IX from coproporphyrinogen-III (AdoMet route)
Step 1 of 1: coproporphyrinogen dehydrogenase (EC 1.3.98.3). Genes: hemN (HZU75_17020, A0A7D5ZHE3)
  coproporphyrinogen III + 2 S-adenosyl-L-methionine = protoporphyrinogen IX + 2 5'-deoxyadenosine + 2 L-methionine + 2 CO2 [RHEA:15425]

Sub-pathway: protoporphyrinogen-IX from coproporphyrinogen-III (O2 route)
Step 1 of 1: coproporphyrinogen oxidase (EC 1.3.3.3). Genes: hemF (HZU75_10195, A0A7D5VAU2)
  coproporphyrinogen III + O2 + 2 H(+) = protoporphyrinogen IX + 2 CO2 + 2 H2O [RHEA:18257]

Sub-pathway: protoporphyrin-IX from protoporphyrinogen-IX
Step 1 of 1. Genes: HZU75_07835 (A0A7D5Z6T2)
  protoporphyrinogen IX + 3 A = protoporphyrin IX + 3 AH2 [RHEA:62000]

Pathway: protoporphyrin-IX biosynthesis (porphyrin-containing compound metabolism) in Chitinibacter fontanus.
